Coenzyme A biosynthesis in Brevundimonas lenta

Class: Cofactor biosynthesis. Proteins placed by automatic annotation (unreviewed entries).

Sub-pathway: CoA from (R)-pantothenate
Step 1 of 5: pantothenate kinase (EC 2.7.1.33). Genes: coaX (GGR12_001654, A0A7W6NPD8)
  (R)-pantothenate + ATP = (R)-4'-phosphopantothenate + ADP + H(+) [RHEA:16373]
Step 3 of 5: phosphopantothenoylcysteine decarboxylase (EC 4.1.1.36); phosphopantothenate--cysteine ligase (CTP) (EC 6.3.2.5). Genes: coaBC (GGR12_000294, A0A7W6NNS0)
  N-[(R)-4-phosphopantothenoyl]-L-cysteine + H(+) = (R)-4'-phosphopantetheine + CO2 [RHEA:16793]
  (R)-4'-phosphopantothenate + L-cysteine + CTP = N-[(R)-4-phosphopantothenoyl]-L-cysteine + CMP + diphosphate + H(+) [RHEA:19397]
Step 4 of 5: pantetheine-phosphate adenylyltransferase (EC 2.7.7.3). Genes: coaD (GGR12_002358, A0A7W6NQS2)
  (R)-4'-phosphopantetheine + ATP + H(+) = 3'-dephospho-CoA + diphosphate [RHEA:19801]
Step 5 of 5: dephospho-CoA kinase (EC 2.7.1.24). Genes: coaE (GGR12_000318, A0A7W6JAD6)
  3'-dephospho-CoA + ATP = ADP + CoA + H(+) [RHEA:18245]
